A KEGG organism pathway
Organism: Gloeophyllum trabeum (Eukaryotes > Fungi > Basidiomycetes > Agaricomycetes)
The steps and any description are KEGG's general ones. This genome's genes are matched to them by orthology.

Interactions and regulation (reference wiring, genes placed by orthology)
Key: -> activation, -| inhibition, => induced expression, =| repressed expression, --- binding, -+- dissociation, ..> indirect effect, -/- lost interaction, ... state change.
GLOTRDRAFT_57770 [CDC42] -> GLOTRDRAFT_135456 [WASL] group (GLOTRDRAFT_135456 [WASL], GLOTRDRAFT_136424 [WASL], GLOTRDRAFT_81365 [WASL], GLOTRDRAFT_96101 [WASL])
GLOTRDRAFT_135456 [WASL] group -> GLOTRDRAFT_74714 [ACTR2] group (GLOTRDRAFT_74714 [ACTR2], GLOTRDRAFT_77944 [ACTR3], GLOTRDRAFT_60375 [ARPC5], GLOTRDRAFT_58653 [ARPC4], GLOTRDRAFT_70296 [ARPC3], GLOTRDRAFT_71885 [ARPC1A_B], GLOTRDRAFT_111557 [ARPC2])

Genes
GLOTRDRAFT_57770: CC42_CANAL CELL division control protein 42 [K04393]
GLOTRDRAFT_53158: small GTPase Rac1 [K04392]
GLOTRDRAFT_135456: hypothetical protein [K23612]
GLOTRDRAFT_136424: hypothetical protein [K23612]
GLOTRDRAFT_81365: WH1-domain-containing protein [K23612]
GLOTRDRAFT_96101: PH domain-like protein [K23612]
GLOTRDRAFT_74714: Actin/actin-like protein [K17260]
GLOTRDRAFT_77944: actin-like protein Arp3 [K18584]
GLOTRDRAFT_71885: actin-like protein ARPC3 [K05757]
GLOTRDRAFT_111557: actin-like protein ARPC2 [K05758]
GLOTRDRAFT_70296: actin-like protein ARPC3 [K05756]
GLOTRDRAFT_58653: actin-like protein ARPC3 [K05755]
GLOTRDRAFT_60375: ARP2/3 complex [K05754]
GLOTRDRAFT_108730: GTP binding protein [K16938]
GLOTRDRAFT_21533: hypothetical protein [K04646]
GLOTRDRAFT_124153: DNA-binding protein [K13728]
GLOTRDRAFT_105412: hypothetical protein [K12366]
GLOTRDRAFT_77738: hypothetical protein [K04513]

The pathway described above: Bacterial invasion of epithelial cells - Gloeophyllum trabeum
KEGG pathway gtr05100
Class: Human Diseases > Infectious disease: bacterial
